Bile acid biosynthesis in Pomatorhinus ruficollis

Class: Lipid metabolism. Proteins placed by automatic annotation (unreviewed entries).

Other members. Genes: Cyp7a1 (PORRUF_R11838, A0A7L4IQ43)
